Organism: Tarenaya hassleriana
Source: MapMan bin assignment (PLAZA 5.0)

CDP-ethanolamine pathway (8):
THA.LOC104798877, THA.LOC104805232, THA.LOC104806853, THA.LOC104808999, THA.LOC104815261, THA.LOC104823342, THA.LOC104824047, THA.LOC104825723

Extramitochondrial phosphatidylserine decarboxylation pathway (2):
THA.LOC104811774, THA.LOC104817775

Mitochondrial phosphatidylserine decarboxylation pathway (7):
THA.LOC104799144, THA.LOC104800135, THA.LOC104804975, THA.LOC104807708, THA.LOC104809727, THA.LOC104815498, THA.LOC104819900

Acyltransferase (3):
THA.LOC104802006, THA.LOC104808171, THA.LOC104813592

MapMan bin: Lipid metabolism > glycerolipid biosynthesis > phosphatidylethanolamine
Identifier: 5.2.4
Parent bin: Lipid metabolism > glycerolipid biosynthesis
Child terms with annotated genes: Lipid metabolism > glycerolipid biosynthesis > phosphatidylethanolamine > CDP-ethanolamine pathway (8); Lipid metabolism > glycerolipid biosynthesis > phosphatidylethanolamine > extramitochondrial phosphatidylserine decarboxylation pathway (2); Lipid metabolism > glycerolipid biosynthesis > phosphatidylethanolamine > mitochondrial phosphatidylserine decarboxylation pathway (7); Lipid metabolism > glycerolipid biosynthesis > phosphatidylethanolamine > lyso-phosphatidylethanolamine acyltransferase (LPEAT) (3)
